Pathway: Vitamin B6 metabolism - Allocoleopsis franciscana
KEGG pathway mic00750
Organism: Allocoleopsis franciscana (Prokaryotes > Bacteria > Cyanobacteriota > Allocoleopsis)
Derived from the reference map by orthology, which does not show that the pathway is active here.
Class: Metabolism > Metabolism of cofactors and vitamins

[Reactions]
* 2-Oxo-3-hydroxy-4-phosphobutanoate <=> O-Phospho-4-hydroxy-L-threonine. O-Phospho-4-hydroxy-L-threonine + 2-Oxoglutarate <=> 2-Oxo-3-hydroxy-4-phosphobutanoate + L-Glutamate (R05085, EC 2.6.1.52). Catalysed by phosphoserine aminotransferase: Mic7113_0664.
* 3-Amino-2-oxopropyl phosphate => Pyridoxine phosphate. 3-Amino-2-oxopropyl phosphate + 1-Deoxy-D-xylulose 5-phosphate <=> Pyridoxine phosphate + Orthophosphate + 2 H2O (R05838, EC 2.6.99.2). Catalysed by pyridoxine 5-phosphate synthase: Mic7113_3205.
* Pyridoxine phosphate => Pyridoxal phosphate. Pyridoxine phosphate + Oxygen <=> Hydrogen peroxide + Pyridoxal phosphate (R00278, EC 1.4.3.5). Catalysed by pyridoxamine 5'-phosphate oxidase: Mic7113_0665, Mic7113_5223.
* O-Phospho-4-hydroxy-L-threonine => 4-Hydroxy-L-threonine. O-Phospho-4-hydroxy-L-threonine + H2O <=> 4-Hydroxy-L-threonine + Orthophosphate (R05086, EC 4.2.3.1). Catalysed by threonine synthase: Mic7113_5324, Mic7113_4578.
* Pyridoxine <=> Pyridoxal. Pyridoxine + NADP+ <=> Pyridoxal + NADPH + H+ (R01708, EC 1.1.1.65). Catalysed by pyridoxine 4-dehydrogenase: Mic7113_4511.
* Pyridoxine <=> Pyridoxal. Pyridoxine + Oxygen <=> Pyridoxal + Hydrogen peroxide (R01711, EC 1.4.3.5). Catalysed by pyridoxamine 5'-phosphate oxidase: Mic7113_0665, Mic7113_5223.
* Pyridoxamine phosphate => Pyridoxal phosphate. Pyridoxamine phosphate + H2O + Oxygen <=> Pyridoxal phosphate + Ammonia + Hydrogen peroxide (R00277, EC 1.4.3.5). Catalysed by pyridoxamine 5'-phosphate oxidase: Mic7113_0665, Mic7113_5223.
* Pyridoxamine <=> Pyridoxal. Pyridoxamine + H2O + Oxygen <=> Pyridoxal + Ammonia + Hydrogen peroxide (R01710, EC 1.4.3.5). Catalysed by pyridoxamine 5'-phosphate oxidase: Mic7113_0665, Mic7113_5223.
